Organism: Malus domestica
Source: MapMan bin assignment (PLAZA 5.0)

Genes assigned to this bin (11):
MD00G1051300, MD03G1277000, MD11G1298800, MD13G1174300, MD04G1209700, MD00G1208600, MD16G1175800, MD12G1224200, MD11G1207200, MD10G1342600, MD12G1232400

MapMan bin: Solute transport > carrier-mediated transport > CPA superfamily > CPA-1 family > proton:cation antiporter (NHX)
Identifier: 24.2.8.1.1
Parent bin: Solute transport > carrier-mediated transport > CPA superfamily > CPA-1 family
